Pathway: Amino sugar and nucleotide sugar metabolism - Streptomyces marincola
KEGG pathway smao00520
Organism: Streptomyces marincola (Prokaryotes > Bacteria > Actinomycetota > Streptomyces)
The steps and any description are KEGG's general ones. This genome's genes are matched to them by orthology.
Class: Metabolism > Glycan biosynthesis and metabolism

UDP-MurNAc biosynthesis, Fru-6P => UDP-MurNAc (module M00995, complete in this genome):
1) D-Fructose 6-phosphate => D-Glucosamine 6-phosphate. L-Glutamine + D-Fructose 6-phosphate <=> L-Glutamate + D-Glucosamine 6-phosphate (R00768, EC 2.6.1.16). Catalysed by glutamine---fructose-6-phosphate transaminase (isomerizing): CAG99_06835, CAG99_07385.
2) D-Glucosamine 6-phosphate <=> alpha-D-Glucosamine 1-phosphate. alpha-D-Glucosamine 1-phosphate <=> D-Glucosamine 6-phosphate (R02060, EC 5.4.2.10). Catalysed by phosphoglucosamine mutase: CAG99_09225.
3) alpha-D-Glucosamine 1-phosphate => N-Acetyl-alpha-D-glucosamine 1-phosphate. Acetyl-CoA + alpha-D-Glucosamine 1-phosphate <=> CoA + N-Acetyl-alpha-D-glucosamine 1-phosphate (R05332, EC 2.3.1.157). Catalysed by bifunctional UDP-N-acetylglucosamine pyrophosphorylase / glucosamine-1-phosphate N-acetyltransferase: CAG99_16735.
4) N-Acetyl-alpha-D-glucosamine 1-phosphate => UDP-N-acetyl-alpha-D-glucosamine. UTP + N-Acetyl-alpha-D-glucosamine 1-phosphate <=> Diphosphate + UDP-N-acetyl-alpha-D-glucosamine (R00416, EC 2.7.7.23). Catalysed by bifunctional UDP-N-acetylglucosamine pyrophosphorylase / glucosamine-1-phosphate N-acetyltransferase: CAG99_16735.
5) UDP-N-acetyl-alpha-D-glucosamine => UDP-N-acetyl-3-(1-carboxyvinyl)-D-glucosamine. Phosphoenolpyruvate + UDP-N-acetyl-alpha-D-glucosamine <=> UDP-N-acetyl-3-(1-carboxyvinyl)-D-glucosamine + Orthophosphate (R00660, EC 2.5.1.7). Catalysed by UDP-N-acetylglucosamine 1-carboxyvinyltransferase: CAG99_03700, CAG99_17680.
6) UDP-N-acetyl-3-(1-carboxyvinyl)-D-glucosamine => UDP-N-acetylmuramate. UDP-N-acetylmuramate + NAD+ <=> UDP-N-acetyl-3-(1-carboxyvinyl)-D-glucosamine + NADH + H+ (R03191, EC 1.3.1.98). Catalysed by UDP-N-acetylmuramate dehydrogenase: CAG99_09535. Alternatively: UDP-N-acetylmuramate + NADP+ <=> UDP-N-acetyl-3-(1-carboxyvinyl)-D-glucosamine + NADPH + H+ (R03192, EC 1.3.1.98). Catalysed by UDP-N-acetylmuramate dehydrogenase: CAG99_09535.

GDP-Man biosynthesis, Fru-6P => GDP-Man (module M01000, complete in this genome):
1) D-Fructose 6-phosphate <=> D-Mannose 6-phosphate. D-Mannose 6-phosphate <=> D-Fructose 6-phosphate (R00772, EC 5.3.1.8). Catalysed by mannose-6-phosphate isomerase: CAG99_17400.
2) D-Mannose 6-phosphate <=> D-Mannose 1-phosphate (R01818, EC 5.4.2.8). Catalysed by phosphomannomutase: CAG99_08625, CAG99_17390; mannose-1-phosphate guanylyltransferase / phosphomannomutase: CAG99_26075.
3) D-Mannose 1-phosphate <=> GDP-mannose. GTP + D-Mannose 1-phosphate <=> Diphosphate + GDP-mannose (R00885, EC 2.7.7.13). Catalysed by mannose-1-phosphate guanylyltransferase / phosphomannomutase: CAG99_26075.

UDP-Gal biosynthesis, Gal => UDP-Gal (module M00554, complete in this genome):
1) alpha-D-Galactose => alpha-D-Galactose 1-phosphate. ATP + alpha-D-Galactose <=> ADP + alpha-D-Galactose 1-phosphate (R01092, EC 2.7.1.6). Catalysed by galactokinase: CAG99_16645.
2) alpha-D-Galactose 1-phosphate <=> UDP-alpha-D-galactose. UDP-glucose + alpha-D-Galactose 1-phosphate <=> D-Glucose 1-phosphate + UDP-alpha-D-galactose (R00955, EC 2.7.7.12). Catalysed by UDPglucose--hexose-1-phosphate uridylyltransferase: CAG99_16635.

UDP-Glc biosynthesis, Glc => UDP-Glc (module M00549, partly present):
1) alpha-D-Glucose => alpha-D-Glucose 6-phosphate. ATP + alpha-D-Glucose <=> ADP + alpha-D-Glucose 6-phosphate (R01786, EC 2.7.1.2). Catalysed by glucokinase: CAG99_03150, CAG99_15545, CAG99_22490, CAG99_27315.
2) alpha-D-Glucose 6-phosphate <=> D-Glucose 1-phosphate. Reaction R00959. No gene is listed for this step.
3) D-Glucose 1-phosphate <=> UDP-glucose. UTP + D-Glucose 1-phosphate <=> Diphosphate + UDP-glucose (R00289, EC 2.7.7.9). Catalysed by UTP--glucose-1-phosphate uridylyltransferase: CAG99_16245.

Further reactions:
  1,6-Anhydro-N-acetyl-beta-muramate => N-Acetylmuramic acid 6-phosphate. ATP + 1,6-Anhydro-N-acetyl-beta-muramate + H2O <=> ADP + N-Acetylmuramic acid 6-phosphate (R12755, EC 2.7.1.170). Catalysed by anhydro-N-acetylmuramic acid kinase: CAG99_01530.
  UDP-glucose => UDP-glucuronate. UDP-glucose + H2O + 2 NAD+ <=> UDP-glucuronate + 2 NADH + 2 H+ (R00286, EC 1.1.1.22). Catalysed by UDPglucose 6-dehydrogenase: CAG99_17240.
  UDP-glucose <=> UDP-alpha-D-galactose (R00291, EC 5.1.3.2). Catalysed by UDP-glucose 4-epimerase: CAG99_01605, CAG99_11285, CAG99_16640.
  Chitin => N-Acetyl-D-glucosamine. Chitin + H2O <=> N-Acetyl-D-glucosamine + Chitin (R01206, EC 3.2.1.14). Catalysed by chitinase: CAG99_05795.
  N-Acetyl-D-glucosamine 6-phosphate => D-Glucosamine 6-phosphate. N-Acetyl-D-glucosamine 6-phosphate + H2O <=> D-Glucosamine 6-phosphate + Acetate (R02059, EC 3.5.1.25). Catalysed by N-acetylglucosamine-6-phosphate deacetylase: CAG99_15540.
  Chitin => Chitobiose. Chitin + H2O <=> Chitobiose + Chitin (R02334, EC 3.2.1.14). Catalysed by chitinase: CAG99_05795.
  Chitobiose => N-Acetyl-D-glucosamine. Chitobiose + H2O <=> 2 N-Acetyl-D-glucosamine (R00022, EC 3.2.1.52). Catalysed by beta-N-acetylhexosaminidase: CAG99_06840; hexosaminidase: CAG99_08815.
  N-Acetylmuramic acid 6-phosphate <=> N-Acetyl-D-glucosamine 6-phosphate. (R)-Lactate + N-Acetyl-D-glucosamine 6-phosphate <=> N-Acetylmuramic acid 6-phosphate + H2O (R08555, EC 4.2.1.126). Catalysed by N-acetylmuramic acid 6-phosphate etherase: CAG99_15605.
  alpha-D-Glucose 6-phosphate <=> beta-D-Fructose 6-phosphate (R02740, EC 5.3.1.9). Catalysed by glucose-6-phosphate isomerase: CAG99_23275.
  alpha-D-Glucose 6-phosphate <=> D-Fructose 6-phosphate (R13199, EC 5.3.1.9). Catalysed by glucose-6-phosphate isomerase: CAG99_23275.
  1,4-beta-D-Xylan => D-Xylose. D-Xylose + 1,4-beta-D-Xylan <=> 1,4-beta-D-Xylan + H2O (R01433, EC 3.2.1.37). Catalysed by xylan 1,4-beta-xylosidase: CAG99_09740.
  Arabinan => L-Arabinose. Arabinan + H2O <=> Arabinan + L-Arabinose (R01762, EC 3.2.1.55). Catalysed by alpha-L-arabinofuranosidase: CAG99_12280, CAG99_20955.
  GDP-L-fucose <=> GDP-4-dehydro-6-deoxy-D-mannose. GDP-L-fucose + NADP+ <=> GDP-4-dehydro-6-deoxy-D-mannose + NADPH + H+ (R05692, EC 1.1.1.271). Catalysed by GDP-L-fucose synthase: CAG99_21845.
  D-Fructose => D-Fructose 6-phosphate. ATP + D-Fructose <=> ADP + D-Fructose 6-phosphate (R00760, EC 2.7.1.4). Catalysed by fructokinase: CAG99_01795.

Other genes on the map:
  CAG99_08790: N-acetylneuraminate synthase [K01654; EC 2.5.1.56]
  CAG99_19605: hypothetical protein [K13015; EC 1.1.1.136]
  CAG99_09095: UDP-N-acetyl-D-glucosamine dehydrogenase [K13015; EC 1.1.1.136]
  CAG99_21685: UDP-glucose 6-dehydrogenase [K13015; EC 1.1.1.136]
  CAG99_21840: GDP-mannose 4,6-dehydratase [K01711; EC 4.2.1.47]

Modules complete in this genome:
  UDP-Gal biosynthesis, Gal => UDP-Gal (M00554)
  UDP-GlcNAc biosynthesis, prokaryotes, Fru-6P => UDP-GlcNAc (M00909)
  UDP-MurNAc biosynthesis, Fru-6P => UDP-MurNAc (M00995)
  GDP-Man biosynthesis, Fru-6P => GDP-Man (M01000)
